AGORA2 Escherichia coli ERR2221214: Reactions with no subsystem
Organism: Escherichia coli ERR2221214
31 reactions and 13 genes.

1. ATP synthase (four protons for one ATP), periplasmatic
   ADP [cytosol] + 4 H+ [periplasm] + phosphate [cytosol] => ATP [cytosol] + H2O [cytosol] + 3 H+ [cytosol]

2. cytochrome oxidase bd (ubiquinol-8: 2 protons), periplasmatic
   2 H+ [cytosol] + 0.5 O2 [cytosol] + Ubiquinol-8 [cytosol] => H2O [cytosol] + 2 H+ [periplasm] + Ubiquinone-8 [cytosol]

3. formate dehydrogenase (quinone-8: 2 protons), periplasmatic
   Formate [cytosol] + 3 H+ [cytosol] + Ubiquinone-8 [cytosol] => CO2 [cytosol] + 2 H+ [periplasm] + Ubiquinol-8 [cytosol]

4. FMNH2-dependent monooxygenase, EC 1.14.14.5
   Reduced FMN + Isethionic acid + O2 => FMN + glycolaldehyde + H2O + H+ + Sulfite  (cytosol)
   Genes: ERR2221214.contigs.RAST.CDS.272

5. FMNH2-dependent monooxygenase (methanesulfonate), EC 1.14.14.34, 1.14.14.5, 1.14.14.
   Reduced FMN + methanesulfonate + O2 => formaldehyde + FMN + H2O + H+ + Sulfite  (cytosol)
   Genes: ERR2221214.contigs.RAST.CDS.272

6. FMNH2-dependent monooxygenase (ethanesulfonate)
   ethanesulfonate + Reduced FMN + O2 => Acetaldehyde + FMN + H2O + H+ + Sulfite  (cytosol)
   Genes: ERR2221214.contigs.RAST.CDS.272

7. FMNH2-dependent monooxygenase (butanesulfonate), EC 1.14.14.5
   butanesulfonate + Reduced FMN + O2 => Butanal + FMN + H2O + H+ + Sulfite  (cytosol)
   Genes: ERR2221214.contigs.RAST.CDS.272

8. FMN-dependent monooxygenase (hexanesulfonate)
   Reduced FMN + hexanesulfonate + O2 => FMN + H2O + H+ + hexanal + Sulfite  (cytosol)
   Genes: ERR2221214.contigs.RAST.CDS.272

9. FMNH2-dependent monooxygenase (sulfoacetate)
   Reduced FMN + O2 + sulfoacetate => FMN + glyoxylate + H2O + H+ + Sulfite  (cytosol)
   Genes: ERR2221214.contigs.RAST.CDS.272

10. frdo, EC 1.18.1.2
   Reduced ferredoxin + NADP+ => Oxidized ferredoxin + H+ + NADPH  (cytosol)
   Genes: ERR2221214.contigs.RAST.CDS.1566

11. hydrogen:ferredoxin oxidoreductase, EC 1.12.7.2
   Reduced ferredoxin => Oxidized ferredoxin + Hydrogen  (cytosol)

12. hydrogenase (ubiquinone-8: 2 protons), periplasmatic
   Hydrogen [cytosol] + 2 H+ [cytosol] + Ubiquinone-8 [cytosol] => 2 H+ [periplasm] + Ubiquinol-8 [cytosol]

13. Hydrogenase (menaquinone8: 2 protons), periplasmatic
   Hydrogen [cytosol] + 2 H+ [cytosol] + Menaquinone 8 [cytosol] => 2 H+ [periplasm] + Menaquinol 8 [cytosol]

14. cytochrome oxidase bd (menaquinol-8: 2 protons), periplasmatic
   2 H+ [cytosol] + Menaquinol 8 [cytosol] + 0.5 O2 [cytosol] => H2O [cytosol] + 2 H+ [periplasm] + Menaquinone 8 [cytosol]

15. NADH dehydrogenase (menaquinone-8 & 0 protons), EC 1.6.5.3
   H+ + Menaquinone 8 + NADH => Menaquinol 8 + NAD+  (cytosol)
   Genes: ERR2221214.contigs.RAST.CDS.938

16. Dimethyl sulfoxide reductase (Menaquinol 8), EC 1.8.5.3
   Dimethyl sulfoxide + Menaquinol 8 => Dimethyl sulfide + H2O + Menaquinone 8  (cytosol)
   Genes: ERR2221214.contigs.RAST.CDS.311 and ERR2221214.contigs.RAST.CDS.309 and ERR2221214.contigs.RAST.CDS.310

17. bio1
   0.0030965 10-Formyltetrahydrofolate + 0.0030965 2-Demethylmenaquinone 8 + 0.0030965 5-Methyltetrahydrofolate + 0.0030965 acyl carrier protein + 0.025011 Peptidoglycan polymer (n subunits) + 0.0030965 Adenosylcobalamin + 0.42793 L-alanine + 0.0030965 S-Adenosyl-L-methionine + 0.2467 L-arginine + 0.20083 L-asparagine + 0.20083 L-aspartate + 40.1102 ATP + 0.0030965 calcium(2+) + 0.0030965 Chloride + 0.010648 cardiolipin (tetraoctadecanoyl, n-C18:0) + 0.010648 cardiolipin (14-methyl-hexadecanoyl, anteiso-C17) + 0.010648 cardiolipin (15-methyl-hexadecanoyl, iso-C17) + 0.0030965 CoA + 0.0030965 Co2+ + 0.025011 core oligosaccharide lipid A + 0.084104 CTP + 0.0030965 Cu2+ + 0.076147 L-cysteine + 0.015815 dATP + 0.016226 dCTP + 0.016226 dGTP + DNA replication + 0.02504 dTDP-L-rhamnose + 0.015815 dTTP + 0.0030965 FAD + 0.0030965 Fe2+ + 0.0030965 Fe3+ + 0.21909 L-glutamine + 0.21909 L-glutamate + 0.50987 Glycine + 0.0030965 Reduced glutathione + 0.13541 GTP + 35.5403 H2O + 0.079264 L-histidine + 0.2418 L-isoleucine + 0.0030965 potassium + 0.02504 KDO(2)-lipid IV(A) with laurate + 0.37539 L-leucine + 0.28544 L-lysine + 0.1278 L-methionine + 0.0030965 magnesium + 0.0030965 Mn2+ + 0.0030965 Menaquinone 8 + 0.0030965 NAD+ + 0.0030965 NADP+ + 0.010648 phosphatidylethanolamine (dioctadecanoyl, n-C18:0) + 0.010648 Phosphatidylethanolamine (14-methyl-hexadecanoyl, anteiso-C17) + 0.010648 Phosphatidylethanolamine (15-methyl-hexadecanoyl, iso-C17) + 0.010648 Phosphatidylglycerol (dioctadecanoyl, n-C18:0) + 0.010648 Phosphatidylglycerol (14-methyl-hexadecanoyl, anteiso-C17) + 0.010648 Phosphatidylglycerol (15-methyl-hexadecanoyl, iso-C17) + 0.15452 L-phenylalanine + 0.0030965 Protoheme + 0.18435 L-proline + Protein biosynthesis + 0.0030965 Putrescine + 0.0030965 Pyridoxal 5-phosphate + 0.0030965 Ubiquinone-8 + 0.0030965 Riboflavin + RNA transcription + 0.17946 L-serine + 0.0030965 Siroheme + 0.0030965 sulfate + 0.0030965 Spermidine + 0.0030965 5,6,7,8-Tetrahydrofolate + 0.0030965 Thiamine diphosphate + 0.21107 L-threonine + 0.047202 L-tryptophan + 0.12068 L-tyrosine + 0.025011 Undecaprenyl diphosphate + 0.090832 UTP + 0.35223 L-valine + 0.0030965 Zinc => 0.025011 Peptidoglycan polymer (n-1 subunits) + 40 ADP + 0.0030965 apoprotein + Produced biomass + 0.0030965 Cobinamide + 0.0030965 5,6-Dimethylbenzimidazole + 40 H+ + 39.9969 phosphate + 0.4846 Diphosphate  (cytosol)

18. Nitrate reductase (Menaquinol-8), periplasmatic
   2 H+ [cytosol] + Menaquinol 8 [cytosol] + Nitrate [cytosol] => H2O [cytosol] + 2 H+ [periplasm] + Menaquinone 8 [cytosol] + Nitrite [cytosol]

19. nitrite Reductase (NADH), EC 1.7.1.15
   5 H+ + 3 NADH + Nitrite => 2 H2O + 3 NAD+ + Ammonium  (cytosol)
   Genes: ERR2221214.contigs.RAST.CDS.2712 and ERR2221214.contigs.RAST.CDS.2713 and unknown gene

20. Nitrite reductase (NADP), EC 1.7.1.4
   5 H+ + 3 NADPH + Nitrite => 2 H2O + 3 NADP+ + Ammonium  (cytosol)
   Genes: ERR2221214.contigs.RAST.CDS.2712 or ERR2221214.contigs.RAST.CDS.2713

21. Cytochrome c nitrite reductase, EC 1.7.2.2
   6 Ferricytochrome c + 2 H2O + Ammonium <=> 6 Ferrocytochrome C + 8 H+ + Nitrite  (cytosol)
   Genes: ERR2221214.contigs.RAST.CDS.214

22. Trimethylamine N-oxide reductase (menaquinol 8), EC 1.6.6.9
   H+ + Menaquinol 8 + Trimethylamine N-oxide => H2O + Menaquinone 8 + trimethylamine  (cytosol)
   Genes: ERR2221214.contigs.RAST.CDS.310 and ERR2221214.contigs.RAST.CDS.311 and ERR2221214.contigs.RAST.CDS.309

23. Trimethylamine N-oxide reductase menaquinol 8 (extracellular) irreversible, periplasmatic
   H+ [periplasm] + Menaquinol 8 [cytosol] + Trimethylamine N-oxide [periplasm] => H2O [periplasm] + Menaquinone 8 [cytosol] + trimethylamine [periplasm]

24. Trimethylamine N-oxide reductase demethylmenaquinol 8 (extracellular), periplasmatic
   2-Demethylmenaquinol 8 [cytosol] + H+ [periplasm] + Trimethylamine N-oxide [periplasm] <=> 2-Demethylmenaquinone 8 [cytosol] + H2O [periplasm] + trimethylamine [periplasm]

25. Hydrogenase (Demethylmenaquinone-8: 2 protons), EC 1.12.99.6
   2-Demethylmenaquinone 8 + Hydrogen => 2-Demethylmenaquinol 8  (cytosol)
   Genes: (ERR2221214.contigs.RAST.CDS.241 or ERR2221214.contigs.RAST.CDS.3163) and (ERR2221214.contigs.RAST.CDS.242 or ERR2221214.contigs.RAST.CDS.3160)

26. Dimethyl sulfoxide reductase (Demethylmenaquinol 8), EC 1.8.5.3
   2-Demethylmenaquinol 8 + Dimethyl sulfoxide => 2-Demethylmenaquinone 8 + Dimethyl sulfide + H2O  (cytosol)
   Genes: ERR2221214.contigs.RAST.CDS.310 and ERR2221214.contigs.RAST.CDS.311 and ERR2221214.contigs.RAST.CDS.309

27. NADH dehydrogenase (demethylmenaquinone-8 & 0 protons), EC 1.6.5.3
   2-Demethylmenaquinone 8 + H+ + NADH => 2-Demethylmenaquinol 8 + NAD+  (cytosol)
   Genes: ERR2221214.contigs.RAST.CDS.938

28. Trimethylamine N-oxide reductase (demethylmenaquinol 8), EC 1.6.6.9
   2-Demethylmenaquinol 8 + H+ + Trimethylamine N-oxide => 2-Demethylmenaquinone 8 + H2O + trimethylamine  (cytosol)
   Genes: ERR2221214.contigs.RAST.CDS.311 and ERR2221214.contigs.RAST.CDS.309 and ERR2221214.contigs.RAST.CDS.310

29. NADH dehydrogenase (ubiquinone-8 ), EC 1.6.5.3
   H+ + NADH + Ubiquinone-8 => NAD+ + Ubiquinol-8  (cytosol)
   Genes: ERR2221214.contigs.RAST.CDS.938

30. NADH dehydrogenase (ubiquinone-8 & 3.5 protons), periplasmatic
   4.5 H+ [cytosol] + NADH [cytosol] + Ubiquinone-8 [cytosol] => 3.5 H+ [periplasm] + NAD+ [cytosol] + Ubiquinol-8 [cytosol]

31. Nitrate reductase (Ubiquinol-8), periplasmatic
   2 H+ [cytosol] + Nitrate [cytosol] + Ubiquinol-8 [cytosol] => H2O [cytosol] + 2 H+ [periplasm] + Nitrite [cytosol] + Ubiquinone-8 [cytosol]

Genes: ERR2221214.contigs.RAST.CDS.311, ERR2221214.contigs.RAST.CDS.309, ERR2221214.contigs.RAST.CDS.310, ERR2221214.contigs.RAST.CDS.272, ERR2221214.contigs.RAST.CDS.1566, ERR2221214.contigs.RAST.CDS.241, ERR2221214.contigs.RAST.CDS.3163, ERR2221214.contigs.RAST.CDS.242, ERR2221214.contigs.RAST.CDS.3160, ERR2221214.contigs.RAST.CDS.938, ERR2221214.contigs.RAST.CDS.2712, ERR2221214.contigs.RAST.CDS.2713, ERR2221214.contigs.RAST.CDS.214